Glycosaminoglycan metabolism

Organism: Sus scrofa
Source: Reactome R-SSC-1630316; GO: glycosaminoglycan metabolic process (GO:0030203)

Inferred computationally, by protein orthology, from the curated human pathway; names of forms and residue numbers follow that pathway's proteins.

PMID: 18201392, 820626

Part of: Carbohydrate metabolism
Contains the pathways:
- Keratan sulfate/keratin metabolism
- Glycosaminoglycan-protein linkage region biosynthesis
- Transport and metabolism of PAPS
- Chondroitin sulfate/dermatan sulfate metabolism
- Hyaluronan metabolism
- Heparan sulfate/heparin (HS-GAG) metabolism

Members (sub-pathways included) (129): A0A287B863, ABCC5, AGRN, ARSB, B3GALT6, B3GAT1, B3GAT2, B3GAT3, B3GNT2, B3GNT3, B3GNT4, B3GNT7, B4GALT1, B4GALT2, B4GALT3, B4GALT4, B4GALT5, B4GALT6, B4GAT1, BCAN, BGN, CD44, CEMIP, CHP1, CHPF, CHPF2, CHST1, CHST11, CHST12, CHST13, CHST14, CHST15, CHST2, CHST3, CHST6, CHST7, CHST9, CHSY1, CHSY3, CSGALNACT1, CSGALNACT2, CSPG4, CSPG5, DCN, DSE, DSEL, EXT1, EXT2, EXTL3, FAM20B, FMOD, GALNS, GLB1, GLB1L, GLB1L2, GLB1L3, GNS, GPC1, GPC2, GPC3, GPC4, GPC5, GPC6, GUSB, HAS1, HAS2, HEXA, HEXB, HMMR, HPSE, HPSE2, HS2ST1, HS3ST1, HS3ST2, HS3ST3A1, HS3ST3B1, HS3ST4, HS3ST5, HS3ST6, HS6ST1, HS6ST2, HS6ST3, HYAL1, HYAL2, HYAL3, HYAL4, IDS, IDUA, KERA, LUM, LYVE1, NAGLU, NCAN, NDST1, NDST2, NDST3, NDST4, OGN, OMD, PAPSS1, PAPSS2, PRELP, PXYLP1, SDC1, SDC2, SDC3, SDC4, SGSH, SLC17A5, SLC26A1, SLC26A11, SLC26A2, SLC35B2, SLC35B3, SLC35D2, SLC9A1, SPAM1, ST3GAL1, ST3GAL2, ST3GAL3, ST3GAL4, ST3GAL6, STAB2, UST, UXS1, VCAN, XYLT1, XYLT2, shas3